Pathway: Lipoic acid metabolism - Mogibacterium neglectum
KEGG pathway mnl00785
Organism: Mogibacterium neglectum (Prokaryotes > Bacteria > Clostridia > Mogibacterium)
The steps and any description are KEGG's general ones. This genome's genes are matched to them by orthology.
Only part of this genome's gene assignments is listed here.
Class: Metabolism > Metabolism of cofactors and vitamins

Glycine cleavage system (module M00621, complete in this genome)
Step 1: Glycine + Lipoylprotein <=> [Protein]-S8-aminomethyldihydrolipoyllysine + CO2 (R03425, EC 1.4.4.2). Catalysed by glycine cleavage system P protein (glycine dehydrogenase) subunit 1: gcvPA (QU661_08015); glycine cleavage system P protein (glycine dehydrogenase) subunit 2: gcvPB (QU661_08020).
Step 2: [Protein]-S8-aminomethyldihydrolipoyllysine + Tetrahydrofolate <=> Dihydrolipoylprotein + 5,10-Methylenetetrahydrofolate + Ammonia (R04125, EC 2.1.2.10). Catalysed by glycine cleavage system T protein (aminomethyltransferase): gcvT (QU661_08005).
Step 3: Dihydrolipoylprotein <=> Lipoylprotein. Dihydrolipoylprotein + NAD+ <=> Lipoylprotein + NADH + H+ (R03815, EC 1.8.1.4). Catalysed by dihydrolipoyl dehydrogenase: lpdA (QU661_08030).
Step 4: From the substrate of step 2: Glycine + Tetrahydrofolate => Ammonia + 5,10-Methylenetetrahydrofolate. Glycine + Tetrahydrofolate + NAD+ <=> 5,10-Methylenetetrahydrofolate + Ammonia + CO2 + NADH + H+ (R01221, EC 1.4.1.27). Catalysed by glycine cleavage system P protein (glycine dehydrogenase) subunit 1: gcvPA; glycine cleavage system P protein (glycine dehydrogenase) subunit 2: gcvPB; dihydrolipoyl dehydrogenase: lpdA; glycine cleavage system T protein (aminomethyltransferase): gcvT; glycine cleavage system H protein: gcvH (QU661_08010).

Further reactions
Enzyme N6-(dihydrolipoyl)lysine <=> Enzyme N6-(lipoyl)lysine. Enzyme N6-(dihydrolipoyl)lysine + NAD+ <=> Enzyme N6-(lipoyl)lysine + NADH + H+ (R07618, EC 1.8.1.4). Catalysed by dihydrolipoyl dehydrogenase: lpdA.
(R)-Lipoate => Lipoyl-AMP. ATP + (R)-Lipoate <=> Diphosphate + Lipoyl-AMP (R07770, EC 6.3.1.20). Catalysed by lipoate---protein ligase: QU661_08025.
Octanoic acid => [Lipoyl-carrier protein E2]-N6-octanoyl-L-lysine. ATP + Octanoic acid + Lipoyl-carrier protein E2 <=> [Lipoyl-carrier protein E2]-N6-octanoyl-L-lysine + AMP + Diphosphate (R12429, EC 6.3.1.20). Catalysed by lipoate---protein ligase: QU661_08025.
(R)-Lipoate => Lipoylprotein. ATP + (R)-Lipoate + Glycine cleavage system H <=> Lipoylprotein + AMP + Diphosphate (R12433, EC 6.3.1.20). Catalysed by lipoate---protein ligase: QU661_08025.
Dihydrolipoate => Dihydrolipoyl-AMP. ATP + Dihydrolipoate <=> Dihydrolipoyl-AMP + Diphosphate (R12434). Catalysed by lipoate---protein ligase: QU661_08025.
(R)-Lipoate => Enzyme N6-(lipoyl)lysine. ATP + (R)-Lipoate + Lipoyl-carrier protein E2 <=> Enzyme N6-(lipoyl)lysine + AMP + Diphosphate (R12449, EC 6.3.1.20). Catalysed by lipoate---protein ligase: QU661_08025.

Modules complete in this genome
Glycine cleavage system (M00621)
Pyruvate oxidation, pyruvate => acetyl-CoA (M00307)
